# Novobiocin biosynthesis - Arcobacter iocasae
KEGG pathway aie00401
Organism: Arcobacter iocasae (Prokaryotes > Bacteria > Campylobacterota > Arcobacter)
Derived from the reference map by orthology, which does not show that the pathway is active here.
Only part of this genome's gene assignments is listed here.
Class: Metabolism > Biosynthesis of other secondary metabolites

[Reactions]
L-Tyrosine <=> 3-(4-Hydroxyphenyl)pyruvate. L-Tyrosine + 2-Oxoglutarate <=> 3-(4-Hydroxyphenyl)pyruvate + L-Glutamate (R00734, EC 2.6.1.9). Catalysed by histidinol-phosphate aminotransferase: hisC (LXN10_08675).
